Organism: Oryza alta
Source: MapMan bin assignment (PLAZA 5.0)

Genes assigned to this bin (3):
- GWHGAZTO002996
- GWHGAZTO021259
- GWHGAZTO055415

MapMan bin: Cell cycle organisation > DNA replication > preinitiation > MCM replicative DNA helicase complex > component MCM5
Identifier: 13.2.1.2.4
Parent bin: Cell cycle organisation > DNA replication > preinitiation > MCM replicative DNA helicase complex
